Methionine biosynthesis in Hwangdonia SCSIO 19198

Genome GCF_032814565.1 (Bacteroidota); 7 of 10 orthologous groups present.

- ThrA, Homoserine dehydrogenase (COG0460; EC 1.1.1.3): RNZ46_RS04395 (WP_316984162.1, 1133 aa), RNZ46_RS14845 (WP_316982952.1, 814 aa)
- MetC, Cystathionine gamma-synthase (COG0626; EC 2.5.1.48): RNZ46_RS00515 (WP_316983443.1, 399 aa), RNZ46_RS04390 (WP_316984161.1, 388 aa), RNZ46_RS06455 (WP_316984563.1, 379 aa)
- MET2, Homoserine O-acetyltransferase (COG2021; EC 2.3.1.31): RNZ46_RS04395 (WP_316984162.1, 1133 aa)
- MET17, O-acetylhomoserine sulfhydrylase (COG2873; EC 2.5.1.49): RNZ46_RS04400 (WP_316984163.1, 424 aa)
- MetH1, Methionine synthase I (cobalamin-dependent), methyltransferase domain (COG0646; EC 2.1.1.13): RNZ46_RS04320 (WP_316984147.1, 339 aa)
- MetH2, Methionine synthase I, cobalamin-binding domain (COG1410; EC 2.1.1.13): RNZ46_RS04315 (WP_316984965.1, 890 aa)
- MetK, S-adenosylmethionine synthetase (COG0192; EC 2.5.1.6): RNZ46_RS09325 (WP_316981940.1, 417 aa)
Not found in this genome: MetA (COG1897), MetE (COG0620), MetK2 (COG1812)
